Pathway: Aminobenzoate degradation - Subtercola endophyticus
KEGG pathway suba00627
Organism: Subtercola endophyticus (Prokaryotes > Bacteria > Actinomycetota > Subtercola)
Derived from the reference map by orthology, which does not show that the pathway is active here.
Class: Metabolism > Xenobiotics biodegradation and metabolism

Reactions:
4-Hydroxybenzaldehyde => 4-Hydroxybenzoate. 4-Hydroxybenzaldehyde + NAD+ + H2O <=> 4-Hydroxybenzoate + NADH + H+ (R01293, EC 1.2.1.28). Catalysed by benzaldehyde dehydrogenase (NAD): LQ955_03095, LQ955_03100.
Benzaldehyde => Benzoate. Benzaldehyde + NAD+ + H2O <=> Benzoate + NADH + H+ (R01419, EC 1.2.1.28). Catalysed by benzaldehyde dehydrogenase (NAD): LQ955_03095, LQ955_03100.
Crotonoyl-CoA => (S)-3-Hydroxybutanoyl-CoA. (S)-3-Hydroxybutanoyl-CoA <=> Crotonoyl-CoA + H2O (R03026, EC 4.2.1.17). Catalysed by enoyl-CoA hydratase: LQ955_14030.
Thiobenzamide => Thiobenzamide S-oxide. Thiobenzamide + Oxygen + NADPH + H+ <=> Thiobenzamide S-oxide + NADP+ + H2O (R07836, EC 1.14.13.-). Catalysed by monooxygenase: LQ955_19995.
Thiobenzamide S-oxide => Thiobenzamide S,S-dioxide. Thiobenzamide S-oxide + NADPH + H+ + Oxygen <=> Thiobenzamide S,S-dioxide + NADP+ + H2O (R07837, EC 1.14.13.-). Catalysed by monooxygenase: LQ955_19995.
Benzamide => Benzoate. Benzamide + H2O <=> Benzoate + Ammonia (R05590, EC 3.5.1.4). Catalysed by amidase: LQ955_10825, LQ955_17030.
